Carbohydrate-active enzymes of one genome, by CAZy family (locus or protein name [GenBank protein]).
Glycoside Hydrolases (GH) in 42 proteins; GlycosylTransferases (GT) in 46 proteins; Carbohydrate Esterases (CE) in 5 proteins; Carbohydrate-Binding Modules (CBM) in 7 proteins

GH1
  Ef30038_10280 (BglA) [BED94604.1]
  Ef30038_35640 (AscB) [BED97140.1]
  Ef30038_43110 (BglB) [BED97887.1]
  Ef30038_00390 [BED93615.1]
GH2
  Ef30038_14240 (LacZ) [BED95000.1]
GH3
  Ef30038_22440 (NagZ) [BED95820.1]
  Ef30038_18300 [BED95406.1]
GH4
  Ef30038_00210 [BED93597.1]
  Ef30038_27210 [BED96297.1]
GH8
  Ef30038_04070 (BcsZ) [BED93983.1]
GH13
  Ef30038_40560 [BED97632.1]
  Ef30038_23990 [BED95975.1]
  Ef30038_03550 (MalS) [BED93931.1]
  Ef30038_28760 (AmyA) [BED96452.1]
GH23
  Ef30038_34380 (MltF) [BED97014.1]
  Ef30038_09690 (MltC) [BED94545.1]
  Ef30038_38970 [BED97473.1]
  Ef30038_12850 [BED94861.1]
  Ef30038_22980 (EmtA) [BED95874.1]
GH23+CBM50+CBM50
  Ef30038_36660 (MltD) [BED97242.1]
GH24
  Ef30038_12650 [BED94841.1]
GH25
  Ef30038_18600 (YegX) [BED95436.1]
GH31
  Ef30038_00480 [BED93624.1]
GH37
  Ef30038_04280 (TreF) [BED94004.1]
  Ef30038_23010 (TreA) [BED95877.1]
GH38
  Ef30038_16800 (MngB) [BED95256.1]
GH65
  Ef30038_24060 (YcjT) [BED95982.1]
GH73
  Ef30038_22200 (FlgJ) [BED95796.1]
GH77
  Ef30038_05400 (MalQ) [BED94116.1]
GH102
  Ef30038_36520 (MltA) [BED97228.1]
GH103
  Ef30038_35540 (MltB) [BED97130.1]
GH104
  Ef30038_19840 [BED95560.1]
  Ef30038_39490 [BED97525.1]
GH186
  Ef30038_21900 (MdoG) [BED95766.1]
  Ef30038_25500 (MdoD) [BED96126.1]
GHnc
  Ef30038_03560 [BED93932.1]
  Ef30038_45050 [BED98081.1]
  Ef30038_22350 (MltG) [BED95811.1]
GT2
  Ef30038_28810 [BED96457.1]
  Ef30038_21650 [BED95741.1]
  Ef30038_04650 [BED94041.1]
  Ef30038_19080 [BED95484.1]
  Ef30038_04050 (BcsA) [BED93981.1]
  Ef30038_19040 [BED95480.1]
  Ef30038_31170 (ArnC) [BED96693.1]
  Ef30038_03160 (YibD) [BED93892.1]
  Ef30038_21910 (MdoH) [BED95767.1]
GT2+GT25
  Ef30038_11200 [BED94696.1]
GT4
  Ef30038_19130 (WcaI) [BED95489.1]
  Ef30038_19190 (WcaL) [BED95495.1]
  Ef30038_19230 (WbaC) [BED95499.1]
  Ef30038_19240 (WbaD) [BED95500.1]
  Ef30038_21550 (RfbU) [BED95731.1]
  Ef30038_00760 (RfaB) [BED93652.1]
  Ef30038_00730 (RfaG) [BED93649.1]
  Ef30038_00810 (WaaK) [BED93657.1]
GT5
  Ef30038_05180 (GlgA) [BED94094.1]
GT8
  Ef30038_00780 (RfaJ) [BED93654.1]
  Ef30038_00770 (RfaI) [BED93653.1]
GT9
  Ef30038_00840 (WaaF) [BED93660.1]
  Ef30038_00830 (RfaC) [BED93659.1]
  Ef30038_00720 (RfaQ) [BED93648.1]
GT19
  Ef30038_36900 (LpxB) [BED97266.1]
GT20
  Ef30038_29120 (OtsA) [BED96488.1]
GT26
  Ef30038_02440 (WecG) [BED93820.1]
GT28
  Ef30038_37800 (MurG) [BED97356.1]
GT30
  Ef30038_00710 (WaaA) [BED93647.1]
GT35
  Ef30038_05390 (MalP) [BED94115.1]
  Ef30038_05190 (GlgP) [BED94095.1]
GT51
  Ef30038_07240 (MtgA) [BED94300.1]
  Ef30038_37220 (MrcB) [BED97298.1]
  Ef30038_05620 (MrcA) [BED94138.1]
  Ef30038_33480 (PbpC) [BED96924.1]
GT52
  Ef30038_00750 (LgT) [BED93651.1]
GT56
  Ef30038_02420 (WecF) [BED93818.1]
GT73
  Ef30038_00800 (RfaZ) [BED93656.1]
GT83
  Ef30038_31200 (ArnT) [BED96696.1]
GT119
  Ef30038_37810 (FtsW) [BED97357.1]
  Ef30038_15920 (MrdB) [BED95168.1]
GT120
  Ef30038_02430 (WzyE) [BED93819.1]
GT121
  Ef30038_00820 (WaaL) [BED93658.1]
GTnc
  Ef30038_10690 (NfrB) [BED94645.1]
  Ef30038_19060 [BED95482.1]
CE4+GH153
  Ef30038_21660 (PgaB) [BED95742.1]
CE8
  Ef30038_17090 (YbhC) [BED95285.1]
CE9
  Ef30038_40210 (AgaA) [BED97597.1]
  Ef30038_16240 (NagA) [BED95200.1]
CE11
  Ef30038_37740 (LpxC) [BED97350.1]
CBM34+GH13
  Ef30038_14570 (MalZ) [BED95033.1]
CBM48+GH13
  Ef30038_05160 (GlgX) [BED94092.1]
  Ef30038_05150 (GlgB) [BED94091.1]
CBM50
  Ef30038_28290 [BED96405.1]
  Ef30038_35910 (NlpD) [BED97167.1]
  Ef30038_35190 (YgaU) [BED97095.1]

The entry described above is Escherichia fergusonii 30038.